Methylglyoxal Metabolism in Algoriphagus zhangzhouensis DSM 25035
Subsystem of EMBL GEMs Algoriphagus zhangzhouensis DSM 25035, a genome-scale metabolic model of Algoriphagus zhangzhouensis DSM 25035. It holds 4 reactions and 7 genes.
The model file names no subsystems; reactions are grouped by the subsystem or pathway that their identifiers have in BiGG, VMH, KEGG or MetaCyc, so a group may be only a fragment of its pathway.

1. Methylglyoxal synthase (MGSA), EC 4.2.3.3
   Dihydroxyacetone phosphate -> Methylglyoxal + Phosphate  (cytosol)
   Genes: WP_073569981.1 or WP_073572920.1 (can also be spontaneous)

2. Aldose reductase (methylglyoxal) (ALR2), EC 1.1.1.-
   H+ + Methylglyoxal + NADPH -> Acetol + NADP+  (cytosol)
   Genes: WP_073570589.1

3. Lactoylglutathione lyase (LGTHL), EC 4.4.1.5
   Reduced glutathione + Methylglyoxal -> (R)-S-Lactoylglutathione  (cytosol)
   Genes: WP_073571180.1 or WP_073572969.1

4. Hydroxyacylglutathione hydrolase (GLYOX), EC 3.1.2.6
   H2O + (R)-S-Lactoylglutathione -> Reduced glutathione + H+ + D-Lactate  (cytosol)
   Genes: WP_073572035.1 or WP_073572697.1

Genes: WP_073570589.1, WP_073572035.1, WP_073572697.1, WP_073571180.1, WP_073572969.1, WP_073569981.1, WP_073572920.1